MapMan bin: Phytohormone action > signalling peptides > NCRP (non-cysteine-rich-peptide) category > phytosulfokine activity
Species: Setaria italica
Database: MapMan bin assignment (PLAZA 5.0)
Identifier: 11.10.1.2
Parent bin: Phytohormone action > signalling peptides > NCRP (non-cysteine-rich-peptide) category
Child terms with annotated genes: Phytohormone action > signalling peptides > NCRP (non-cysteine-rich-peptide) category > phytosulfokine activity > pythosulfokine precursor polypeptide (PSK) (7); Phytohormone action > signalling peptides > NCRP (non-cysteine-rich-peptide) category > phytosulfokine activity > pythosulfokine peptide receptor (PSKR) (5)

Phytohormone action > signalling peptides > NCRP (non-cysteine-rich-peptide) category > phytosulfokine activity > pythosulfokine precursor polypeptide (PSK) (7):
Seita.2G023200 Seita.4G208400 Seita.7G320400 Seita.7G320500 Seita.8G030100 Seita.8G152300 Seita.9G482600

Phytohormone action > signalling peptides > NCRP (non-cysteine-rich-peptide) category > phytosulfokine activity > pythosulfokine peptide receptor (PSKR) (5):
Seita.1G118600, Seita.1G242000, Seita.2G001000, Seita.3G019600, Seita.3G019900
